AGORA2 Roseomonas mucosa ATCC BAA 692: Purine synthesis
Organism: Roseomonas mucosa ATCC BAA 692
11 reactions and 14 genes.

reaction | equation | compartment | EC | gene rule | PMID
adenylsuccinate lyase | N6-(1,2-Dicarboxyethyl)-AMP <-> AMP + Fumarate | cytosol | 4.3.2.2 | g.242544.CDS.553 or g.242544.CDS.553 | -
adenylosuccinate lyase | (S)-2-[5-Amino-1-(5-phospho-D-ribosyl)imidazole-4-carboxamido]succinate <-> 5-Amino-1-(5-Phospho-D-ribosyl)imidazole-4-carboxamide + Fumarate | cytosol | 4.3.2.2 | g.242544.CDS.553 or g.242544.CDS.553 | -
Phosphoribosylaminoimidazolecarboxamide Formyltransferase | 10-Formyltetrahydrofolate + 5-Amino-1-(5-Phospho-D-ribosyl)imidazole-4-carboxamide <-> 5-Formamido-1-(5-phospho-D-ribosyl)imidazole-4-carboxamide + 5,6,7,8-Tetrahydrofolate | cytosol | 2.1.2.3 | g.242544.CDS.254 and g.242544.CDS.254 | -
IMP Cyclohydrolase | H2O + IMP <-> 5-Formamido-1-(5-phospho-D-ribosyl)imidazole-4-carboxamide | cytosol | 2.1.2.3, 3.5.4.10 | g.242544.CDS.254 and g.242544.CDS.254 | -
Glutamine Phosphoribosyldiphosphate Amidotransferase | L-glutamine + H2O + 5-Phospho-alpha-D-ribose 1-diphosphate -> L-glutamate + Diphosphate + 5-Phospho-beta-D-ribosylamine | cytosol | 2.4.2.14 | g.242544.CDS.307 or g.242544.CDS.1326 | -
phosphoribosylglycinamide synthetase | ATP + Glycine + 5-Phospho-beta-D-ribosylamine -> ADP + N1-(5-Phospho-D-ribosyl)glycinamide + H+ + phosphate | cytosol | 6.3.4.13 | g.242544.CDS.3093 | -
phosphoribosylglycinamide formyltransferase, irreversible | 10-Formyltetrahydrofolate + N1-(5-Phospho-D-ribosyl)glycinamide -> N2-Formyl-N1-(5-phospho-D-ribosyl)glycinamide + H+ + 5,6,7,8-Tetrahydrofolate | cytosol | 2.1.2.2 | g.242544.CDS.1729 or g.242544.CDS.1729 | -
Phosphoribosylformylglycinamidine Synthase | ATP + N2-Formyl-N1-(5-phospho-D-ribosyl)glycinamide + L-glutamine + H2O -> ADP + 2-(Formamido)-N1-(5-phospho-D-ribosyl)acetamidine + L-glutamate + H+ + phosphate | cytosol | 6.3.5.3 | g.242544.CDS.20 and g.242544.CDS.316 and g.242544.CDS.223 | -
phosphoribosylaminoimidazole synthase | ATP + 2-(Formamido)-N1-(5-phospho-D-ribosyl)acetamidine -> ADP + 5-amino-1-(5-phospho-D-ribosyl)imidazole + 2 H+ + phosphate | cytosol | 6.3.3.1 | g.242544.CDS.1761 or g.242544.CDS.1761 | -
Phosphoribosylaminoimidazole carboxylase | 5-amino-1-(5-phospho-D-ribosyl)imidazole + ATP + Bicarbonate -> 5-amino-1-(5-phospho-D-ribosyl)imidazole-4-carboxylate + ADP + H+ + phosphate | cytosol | 4.1.1.21 | g.242544.CDS.4231 and g.242544.CDS.4215 | -
phosphoribosylaminoimidazolesuccinocarboxamide synthase | 5-amino-1-(5-phospho-D-ribosyl)imidazole-4-carboxylate + L-aspartate + ATP -> (S)-2-[5-Amino-1-(5-phospho-D-ribosyl)imidazole-4-carboxamido]succinate + ADP + H+ + phosphate | cytosol | 6.3.2.6 | (g.242544.CDS.2233 or g.242544.CDS.270) or g.242544.CDS.1761 | -

Genes: g.242544.CDS.553, g.242544.CDS.254, g.242544.CDS.4231, g.242544.CDS.4215, g.242544.CDS.1729, g.242544.CDS.307, g.242544.CDS.1326, g.242544.CDS.3093, g.242544.CDS.1761, g.242544.CDS.2233, g.242544.CDS.270, g.242544.CDS.20, g.242544.CDS.316, g.242544.CDS.223